Lipid A biosynthesis in Syntrophus aciditrophicus SB

Genome GCF_000013405.1 (Thermodesulfobacteriota); 9 of 9 orthologous groups present.

- LpxA, Acyl-[acyl carrier protein]--UDP-N-acetylglucosamine O-acyltransferase (COG1043; EC 2.3.1.129): SYN_RS10690 (WP_011418146.1, 258 aa)
- LpxC, UDP-3-O-acyl-N-acetylglucosamine deacetylase (COG0774; EC 3.5.1.108): SYN_RS10380 (WP_011418077.1, 315 aa)
- LpxD, UDP-3-O-[3-hydroxymyristoyl] glucosamine N-acyltransferase (COG1044; EC 2.3.1.191): SYN_RS10695 (WP_011418147.1, 363 aa)
- LpxB, Lipid A disaccharide synthetase (COG0763; EC 2.4.1.182): SYN_RS10680 (WP_011418144.1, 383 aa)
- LpxK, Tetraacyldisaccharide-1-P 4'-kinase (Lipid A 4'-kinase) (COG1663; EC 2.7.1.130): SYN_RS10670 (WP_011418142.1, 374 aa)
- KdsA, 3-deoxy-D-manno-octulosonic acid (KDO) 8-phosphate synthase (COG2877; EC 2.5.1.55): SYN_RS05705 (WP_041584786.1, 278 aa)
- KdsB, CMP-2-keto-3-deoxyoctulosonic acid synthetase (COG1212; EC 2.7.7.38): SYN_RS14835 (WP_011419057.1, 248 aa)
- KdtA, 3-deoxy-D-manno-octulosonic-acid transferase (COG1519; EC 2.4.99.12;EC 2.4.99.13): SYN_RS12545 (WP_158302979.1, 468 aa)
- LpxP, Palmitoleoyl-ACP: Kdo2-lipid-IV acyltransferase (COG1560; EC 2.3.1.242): SYN_RS04080 (WP_011416771.1, 292 aa)
